[NiFe] hydrogenase maturation in Imhoffiella purpurea

Class: Protein modification. Proteins placed by automatic annotation (unreviewed entries).

Member. Genes: D779_3020 (W9V3G6)
  C-terminal L-cysteinyl-[HypE protein] + carbamoyl phosphate + ATP + H2O = C-terminal S-carboxamide-L-cysteinyl-[HypE protein] + AMP + phosphate + diphosphate + H(+) [RHEA:55636]
